# Glycerophospholipid metabolism - Flavobacterium faecale
KEGG pathway ffa00564
Organism: Flavobacterium faecale (Prokaryotes > Bacteria > Bacteroidota > Flavobacterium)
Derived from the reference map by orthology, which does not show that the pathway is active here.
Class: Metabolism > Lipid metabolism

Phosphatidylethanolamine (PE) biosynthesis, PA => PS => PE (module M00093, complete in this genome):
1. Phosphatidate => CDP-diacylglycerol. CTP + Phosphatidate <=> Diphosphate + CDP-diacylglycerol (R01799, EC 2.7.7.41). Catalysed by phosphatidate cytidylyltransferase: FFWV33_18385.
2. CDP-diacylglycerol => Phosphatidylserine. CDP-diacylglycerol + L-Serine <=> CMP + Phosphatidylserine (R01800, EC 2.7.8.8). Catalysed by CDP-diacylglycerol---serine O-phosphatidyltransferase: FFWV33_08015.
3. Phosphatidylserine => Phosphatidylethanolamine. Phosphatidylserine <=> Phosphatidylethanolamine + CO2 (R02055, EC 4.1.1.65). Catalysed by phosphatidylserine decarboxylase: FFWV33_18390.

Further reactions:
1,2-Diacyl-sn-glycerol => Phosphatidate. ATP + 1,2-Diacyl-sn-glycerol <=> ADP + Phosphatidate (R02240, EC 2.7.1.107). Catalysed by diacylglycerol kinase (ATP): FFWV33_16350.
Phosphatidylcholine => 1-Acyl-sn-glycero-3-phosphocholine. Phosphatidylcholine + H2O <=> 1-Acyl-sn-glycero-3-phosphocholine + Fatty acid (R01315, EC 3.1.1.4). Catalysed by phospholipase A1/A2: FFWV33_09915.
Phosphatidylcholine => 2-Acyl-sn-glycero-3-phosphocholine. Phosphatidylcholine + H2O <=> 2-Acyl-sn-glycero-3-phosphocholine + Fatty acid (R01316, EC 3.1.1.32). Catalysed by phospholipase A1/A2: FFWV33_09915.
sn-Glycero-3-phosphocholine => sn-Glycerol 3-phosphate + Choline. sn-Glycero-3-phosphocholine + H2O <=> Choline + sn-Glycerol 3-phosphate (R01030, EC 3.1.4.46). Catalysed by glycerophosphoryl diester phosphodiesterase: FFWV33_08480, FFWV33_06330.
sn-Glycerol 3-phosphate <=> Glycerone phosphate. sn-Glycerol 3-phosphate + NAD+ <=> Glycerone phosphate + NADH + H+ (R00842, EC 1.1.1.94). Catalysed by glycerol-3-phosphate dehydrogenase (NAD(P)+): FFWV33_05045.
1-Acyl-sn-glycerol 3-phosphate => Phosphatidate. Phosphatidate + CoA <=> 1-Acyl-sn-glycerol 3-phosphate + Acyl-CoA (R02241, EC 2.3.1.51). Catalysed by 1-acyl-sn-glycerol-3-phosphate acyltransferase: FFWV33_04770, FFWV33_04665.
sn-Glycerol 3-phosphate <=> Glycerone phosphate. sn-Glycerol 3-phosphate + NADP+ <=> Glycerone phosphate + NADPH + H+ (R00844, EC 1.1.1.94). Catalysed by glycerol-3-phosphate dehydrogenase (NAD(P)+): FFWV33_05045.
sn-Glycerol 3-phosphate <=> Glycerone phosphate. sn-Glycerol 3-phosphate + FAD <=> Glycerone phosphate + FADH2 (R00848, EC 1.1.5.3). Catalysed by glycerol-3-phosphate dehydrogenase: FFWV33_00735.
Phosphatidylserine => 2-Acyl-sn-glycero-3-phosphoserine. Phosphatidylserine + H2O <=> 2-Acyl-sn-glycero-3-phosphoserine + Fatty acid (R04034, EC 3.1.1.32). Catalysed by phospholipase A1/A2: FFWV33_09915.
Phosphatidylethanolamine => 1-Acyl-sn-glycero-3-phosphoethanolamine. Phosphatidylethanolamine + H2O <=> 1-Acyl-sn-glycero-3-phosphoethanolamine + Fatty acid (R02053, EC 3.1.1.4). Catalysed by phospholipase A1/A2: FFWV33_09915.
sn-Glycero-3-phosphoethanolamine => Ethanolamine + sn-Glycerol 3-phosphate. sn-Glycero-3-phosphoethanolamine + H2O <=> Ethanolamine + sn-Glycerol 3-phosphate (R01470, EC 3.1.4.46). Catalysed by glycerophosphoryl diester phosphodiesterase: FFWV33_08480, FFWV33_06330.
Phosphatidylethanolamine => 2-Acyl-sn-glycero-3-phosphoethanolamine. Phosphatidylethanolamine + H2O <=> 2-Acyl-sn-glycero-3-phosphoethanolamine + Fatty acid (R02054, EC 3.1.1.32). Catalysed by phospholipase A1/A2: FFWV33_09915.

Modules complete in this genome:
Phosphatidylethanolamine (PE) biosynthesis, PA => PS => PE (M00093)
